Phosphonate and phosphinate metabolism - Vitreoscilla massiliensis
KEGG pathway vms00440
Organism: Vitreoscilla massiliensis (Prokaryotes > Bacteria > Betaproteobacteria > Vitreoscilla)
The steps and any description are KEGG's general ones. This genome's genes are matched to them by orthology.
Only part of this genome's gene assignments is listed here.
Class: Metabolism > Metabolism of other amino acids

Natural products containing carbon-phosphorous bonds, so-called C-P compounds, are derivatives of phosphonate and phosphinate with substitution of alkyl group for hydrogen of phosphorus-hydrogen bonds. C-P compounds have been found in many organisms, but only protists and bacteria, mostly Actinobacteria, have biosynthetic capacity. A common reaction in the biosynthetic pathway is C-P bond forming reaction from phosphoenolpyruvate (PEP) to phosphonopyruvate (PnPy) catalyzed by PEP phosphomutase. 2-Aminoethylphosphonate (AEP) is the most abundant C-P compound in the natural world. AEP derivatives include phosphonoprotein, phosphonoglycan, and phosphonolipid. Other known C-P compounds are bioactive substances used in medicine (antibiotics) and agriculture (herbicide) such as fosfomycin, FR-33289, rhizocticin, and bialaphos.

Reactions:
* Methylphosphonate => alpha-D-Ribose 1-methylphosphonate 5-triphosphate. ATP + Methylphosphonate <=> alpha-D-Ribose 1-methylphosphonate 5-triphosphate + Adenine (R10185, EC 2.7.8.37). Catalysed by alpha-D-ribose 1-methylphosphonate 5-triphosphate synthase subunit PhnL: phnL (LVJ82_16195); alpha-D-ribose 1-methylphosphonate 5-triphosphate synthase subunit PhnI: LVJ82_16180; alpha-D-ribose 1-methylphosphonate 5-triphosphate synthase subunit PhnH: phnH (LVJ82_16175); alpha-D-ribose 1-methylphosphonate 5-triphosphate synthase subunit PhnG: phnG (LVJ82_16170).
* alpha-D-Ribose 1-methylphosphonate 5-triphosphate => alpha-D-Ribose 1-methylphosphonate 5-phosphate. alpha-D-Ribose 1-methylphosphonate 5-triphosphate + H2O <=> alpha-D-Ribose 1-methylphosphonate 5-phosphate + Diphosphate (R10186, EC 3.6.1.63). Catalysed by alpha-D-ribose 1-methylphosphonate 5-triphosphate diphosphatase: phnM (LVJ82_16200).
* alpha-D-Ribose 1-methylphosphonate 5-phosphate => Methane + alpha-D-Ribose 1,2-cyclic phosphate 5-phosphate. alpha-D-Ribose 1-methylphosphonate 5-phosphate + S-Adenosyl-L-methionine + Reduced acceptor <=> alpha-D-Ribose 1,2-cyclic phosphate 5-phosphate + Methane + L-Methionine + 5'-Deoxyadenosine + Acceptor (R10204, EC 4.7.1.1). Catalysed by alpha-D-ribose 1-methylphosphonate 5-phosphate C-P lyase: LVJ82_16185.
* alpha-D-Ribose 1,2-cyclic phosphate 5-phosphate => D-Ribose 1,5-bisphosphate. alpha-D-Ribose 1,2-cyclic phosphate 5-phosphate + H2O <=> D-Ribose 1,5-bisphosphate (R10205, EC 3.1.4.55). Catalysed by phosphoribosyl 1,2-cyclic phosphate phosphodiesterase: LVJ82_11750, phnP (LVJ82_16210).
